Phenylalanine metabolism - Erwinia sorbitola
KEGG pathway erwi00360
Organism: Erwinia sorbitola (Prokaryotes > Bacteria > Enterobacteria > Erwinia)
Projected from a reference pathway through KEGG orthologs, so not all of it need apply to this organism.
Class: Metabolism > Amino acid metabolism

Reactions
- Phenylpyruvate <=> L-Phenylalanine. L-Phenylalanine + 2-Oxoglutarate <=> Phenylpyruvate + L-Glutamate (R00694, EC 2.6.1.1, 2.6.1.57, 2.6.1.9). Catalysed by aspartate aminotransferase: GN242_07755; aspartate aminotransferase: GN242_13505; histidinol-phosphate aminotransferase: hisC (GN242_07265); aromatic-amino-acid transaminase: GN242_19485.
- D-Phenylalanine => Phenylpyruvate. D-Phenylalanine + H2O + Quinone <=> Phenylpyruvate + Ammonia + Hydroquinone (R01374, EC 1.4.5.1). Catalysed by D-amino-acid dehydrogenase: GN242_11105.
- L-Phenylalanine => 2-Phenylacetamide. L-Phenylalanine + Oxygen <=> 2-Phenylacetamide + CO2 (R00698, EC 1.11.1.21). Catalysed by catalase-peroxidase: katG (GN242_07810).
